Path2Models BMID000000141088: Phenylalanine, tyrosine and tryptophan biosynthesis
Organism: Caenorhabditis briggsae
8 reactions and 5 genes.
The model assigns no subsystems; reactions are grouped by the KEGG pathway of their KEGG reaction, so a group may be only a fragment of its pathway. Arrows are two-way because the pipeline did not curate directions.

1. L-Phenylalanine:2-oxoglutarate aminotransferase (MNXR32168_i), EC 2.6.1.1, 2.6.1.24, 2.6.1.42, 2.6.1.5, 2.6.1.57, 2.6.1.58, 2.6.1.60, 2.6.1.7, 2.6.1.9
   2-oxoglutarate + L-phenylalanine <-> keto-phenylpyruvate + L-glutamate  (intracellular)
   Genes: CBG07591 or CBG05011 or CBG16248 or CBG22238

2. L-tyrosine:2-oxoglutarate aminotransferase (MNXR32524_i), EC 2.6.1.1, 2.6.1.5, 2.6.1.57, 2.6.1.9
   2-oxoglutarate + L-tyrosine zwitterion <-> 3-(4-hydroxyphenyl)pyruvate + L-glutamate  (intracellular)
   Genes: CBG07591 or CBG05011 or CBG16248 or CBG22238

3. L-Tyrosine:oxygen oxidoreductase (deaminating) (MNXR14134_i), EC 1.4.3.2
   H(+) + H2O + dioxygen + L-tyrosine zwitterion <-> H(+) + NH4(+) + 3-(4-hydroxyphenyl)pyruvate + hydrogen peroxide  (intracellular)
   Genes: CBG05011 or CBG07591 or CBG16248 or CBG22238

4. L-tyrosine:pyruvate aminotransferase (MNXR18726_i), EC 2.6.1.58
   pyruvate + L-tyrosine zwitterion <-> 3-(4-hydroxyphenyl)pyruvate + L-alanine zwitterion  (intracellular)
   Genes: CBG05011 or CBG07591 or CBG16248 or CBG22238

5. L-phenylalanine:pyruvate aminotransferase (MNXR8072_i), EC 2.6.1.58
   pyruvate + L-phenylalanine <-> keto-phenylpyruvate + L-alanine zwitterion  (intracellular)
   Genes: CBG05011 or CBG07591 or CBG16248 or CBG22238

6. L-phenylalanine:NAD+ oxidoreductase (deaminating) (MNXR7121_i), EC 1.4.1.20, 1.4.1.9
   H2O + NAD(+) + L-phenylalanine <-> H(+) + NADH(2-) + NH4(+) + keto-phenylpyruvate  (intracellular)
   Genes: CBG05011 or CBG07591 or CBG16248 or CBG22238

7. L-Phenylalanine:oxygen oxidoreductase (deaminating) (MNXR10200_i), EC 1.4.3.2
   H2O + dioxygen + L-phenylalanine <-> NH4(+) + keto-phenylpyruvate + hydrogen peroxide  (intracellular)
   Genes: CBG05011 or CBG07591 or CBG16248 or CBG22238

8. L-Phenylalanine,tetrahydrobiopterin:oxygen oxidoreductase (4-hydroxylating) (MNXR4243_i), EC 1.14.16.1
   5,6,7,8-tetrahydrobiopterin + dioxygen + L-phenylalanine <-> H2O + D-erythro-7,8-dihydrobiopterin + L-tyrosine zwitterion  (intracellular)
   Genes: CBG03166

Genes: CBG07591, CBG05011, CBG16248, CBG22238, CBG03166